# Pantothenate and CoA biosynthesis - Paenibacillus amylolyticus
KEGG pathway pamy00770
Organism: Paenibacillus amylolyticus (Prokaryotes > Bacteria > Bacilli > Paenibacillus)
Projected from a reference pathway through KEGG orthologs, so not all of it need apply to this organism.
Class: Metabolism > Metabolism of cofactors and vitamins

[Reactions]
  Pyruvate => (S)-2-Acetolactate. (S)-2-Acetolactate + CO2 <=> 2 Pyruvate (R00226, EC 2.2.1.6). Catalysed by acetolactate synthase I/II/III large subunit: ilvB (V6668_08940); acetolactate synthase I/III small subunit: ilvN (V6668_08945).
  (S)-2-Acetolactate => (R)-2,3-Dihydroxy-3-methylbutanoate. (R)-2,3-Dihydroxy-3-methylbutanoate + NADP+ <=> (S)-2-Acetolactate + NADPH + H+ (R04439, EC 1.1.1.86). Catalysed by ketol-acid reductoisomerase: ilvC (V6668_08950).
  (R)-2,3-Dihydroxy-3-methylbutanoate => 3-Methyl-2-oxobutanoic acid. (R)-2,3-Dihydroxy-3-methylbutanoate <=> 3-Methyl-2-oxobutanoic acid + H2O (R04441, EC 4.2.1.9). Catalysed by dihydroxy-acid dehydratase: ilvD (V6668_16715), ilvD (V6668_23325).
  5,6-Dihydrouracil <=> Uracil. 5,6-Dihydrouracil + NAD+ <=> Uracil + NADH + H+ (R00977, EC 1.3.1.1). Catalysed by dihydropyrimidine dehydrogenase (NAD+) subunit PreA: preA (V6668_27760).
  3-Ureidopropionate => beta-Alanine. 3-Ureidopropionate + H2O <=> beta-Alanine + CO2 + Ammonia (R00905, EC 3.5.1.6). Catalysed by beta-ureidopropionase: V6668_27770.

[Modules complete in this genome]
  Coenzyme A biosynthesis, pantothenate => CoA (M00120)
